2838947.3 (emmamglass/ProbioticsAndWomensHealth): genome-scale metabolic model of Enterobacter quasimori
File 2838947.3.sbml in the GitHub repository emmamglass/ProbioticsAndWomensHealth.

The model has 1559 reactions, 1542 metabolites and 1582 genes. Metabolites by compartment: cytosol 1498, extracellular 44.
The model file names no subsystems; reactions are grouped by the subsystem or pathway that their identifiers have in BiGG, VMH, KEGG or MetaCyc, so a group may be only a fragment of its pathway.

Subsystems (reactions, genes):
- Reactions with no subsystem: 125, 230
- Purine metabolism: 96, 133
- Pyrimidine metabolism: 76, 73
- Exchange and demand reactions: 45, 0
- Fatty acid biosynthesis: 41, 41
- Cysteine and methionine metabolism: 39, 52
- Arginine and proline metabolism: 39, 52
- Transport: 39, 0
- Glycine, serine and threonine metabolism: 38, 48
- Glycolysis / Gluconeogenesis: 36, 93
- Pentose and glucuronate interconversions: 32, 39
- Ubiquinone and other terpenoid-quinone biosynthesis: 31, 48
- Porphyrin and chlorophyll metabolism: 30, 37
- Galactose metabolism: 28, 40
- Glycerophospholipid metabolism: 27, 25
- Pentose phosphate pathway: 26, 54
- Amino sugar and nucleotide sugar metabolism: 26, 33
- Phenylalanine metabolism: 25, 45
- Fructose and mannose metabolism: 25, 50
- Alanine, aspartate and glutamate metabolism: 24, 39
- Phenylalanine, tyrosine and tryptophan biosynthesis: 22, 37
- Starch and sucrose metabolism: 21, 45
- Nicotinate and nicotinamide metabolism: 21, 31
- Lipopolysaccharide biosynthesis: 20, 24
- Metabolism of xenobiotics by cytochrome P450: 20, 23
- Pyruvate metabolism: 19, 33
- Fatty acid elongation: 18, 8
- Tyrosine metabolism: 18, 26
- Folate biosynthesis: 17, 20
- Valine, leucine and isoleucine biosynthesis: 17, 22
- Histidine metabolism: 16, 21
- Pantothenate and CoA biosynthesis: 16, 28
- Valine, leucine and isoleucine degradation: 16, 12
- Glyoxylate and dicarboxylate metabolism: 15, 28
- Vitamin B6 metabolism: 15, 19
- Terpenoid backbone biosynthesis: 14, 12
- One carbon pool by folate: 14, 17
- Methane metabolism: 13, 24
- Benzoate degradation: 13, 14
- Glutathione metabolism: 13, 21
- Drug metabolism - other enzymes: 13, 12
- Citrate cycle (TCA cycle): 12, 28
- Tryptophan metabolism: 11, 15
- Lysine biosynthesis: 11, 25
- Fatty Acid Degradation: 11, 20
- Xylene degradation: 11, 5
- Chlorocyclohexane and chlorobenzene degradation: 11, 5
- Riboflavin metabolism: 10, 16
- Selenocompound metabolism: 10, 35
- beta-Alanine metabolism: 10, 12
- Propanoate metabolism: 9, 16
- Ascorbate and aldarate metabolism: 9, 18
- Glycerolipid metabolism: 9, 13
- Sulfur metabolism: 9, 18
- Thiamine metabolism: 9, 12
- Steroid hormone biosynthesis: 9, 5
- Limonene and pinene degradation: 9, 12
- Chloroalkane and chloroalkene degradation: 8, 15
- Peptidoglycan biosynthesis: 8, 12
- Inositol phosphate metabolism: 8, 18
- Caffeine metabolism: 8, 1
- Butanoate metabolism: 7, 4
- Streptomycin biosynthesis: 7, 25
- Aminobenzoate degradation: 7, 14
- Biotin metabolism: 7, 13
- Glucosinolate biosynthesis: 7, 3
- Fluorobenzoate degradation: 7, 3
- Nitrogen metabolism: 5, 12
- Lysine degradation: 5, 6
- Toluene degradation: 5, 4
- Phenylpropanoid biosynthesis: 4, 8
- Geraniol degradation: 4, 5
- D-Glutamine and D-glutamate metabolism: 4, 7
- Drug metabolism - cytochrome P450: 4, 23
- Nitrotoluene degradation: 4, 5
- Taurine and hypotaurine metabolism: 4, 8
- Monoterpenoid biosynthesis: 4, 1
- Carbon fixation in photosynthetic organisms: 3, 9
- alpha-Linolenic acid metabolism: 3, 2
- Biosynthesis of unsaturated fatty acids: 3, 19
- Sphingolipid metabolism: 3, 10
- fatty acid beta-oxidation II (peroxisome): 3, 2
- Butirosin and neomycin biosynthesis: 3, 5
- Cyanoamino acid metabolism: 3, 8
- D-Alanine metabolism: 3, 7
- Lipoic acid metabolism: 3, 3
- Caprolactam degradation: 2, 7
- Ether lipid metabolism: 2, 1
- Biosynthesis of siderophore group nonribosomal peptides: 2, 2
- Naphthalene degradation: 2, 11
- molybdenum cofactor biosynthesis: 2, 8
- Biosynthesis of type II polyketide products: 2, 2
- Tropane, piperidine and pyridine alkaloid biosynthesis: 2, 1
- Steroid degradation: 2, 2
- Arachidonic acid metabolism: 2, 2
- Styrene degradation: 2, 3
- capsaicin biosynthesis: 2, 0
- Biosynthesis of ansamycins: 1, 5
- Ethylbenzene degradation: 1, 2
- citrate lyase activation: 1, 4
- acetyl-CoA fermentation to butanoate II: 1, 1
- ribose phosphorylation: 1, 1
- cyanate degradation: 1, 6
- unsaturated, even numbered fatty acid beta-oxidation: 1, 2
- beta-alanine biosynthesis II: 1, 3
- Retinol metabolism: 1, 9
- 4-hydroxyphenylacetate degradation: 1, 1
- superpathway of (Kdo)2-lipid A biosynthesis: 1, 2
- superpathway of cytosolic glycolysis (plants), pyruvate dehydrogenase and TCA cycle: 1, 3
- trehalose degradation I (low osmolarity): 1, 3
- Penicillin and cephalosporin biosynthesis: 1, 1
- enterobacterial common antigen biosynthesis: 1, 2
- pyruvate fermentation to acetate and lactate I: 1, 3
- superpathway of seleno-compound metabolism: 1, 3
- lactose degradation II: 1, 5
- glycerol degradation V: 1, 3
- Carbon fixation pathways in prokaryotes: 1, 2
- C5-Branched dibasic acid metabolism: 1, 3
- Glycosphingolipid biosynthesis - ganglio series: 1, 1
- itaconate biosynthesis II: 1, 1
- Kdo transfer to lipid IVA III (Chlamydia): 1, 3
- nylon-6 oligomer degradation: 1, 1
- polymyxin resistance: 1, 1
- Phosphonate and phosphinate metabolism: 1, 2
- N-Glycan biosynthesis: 1, 2
- L-lysine biosynthesis I: 1, 0
- Synthesis and degradation of ketone bodies: 1, 0
- mevalonate pathway II (archaea): 1, 0
- rubber biosynthesis: 1, 0
- iron reduction and absorption: 1, 0
- poly(ribitol phosphate) wall teichoic acid biosynthesis I (B. subtilis): 1, 0

Biomass reaction Biomass Reaction: 0.4 Protein biosynthesis + 0.15 RNA transcription + 0.05 DNA replication + 0.05 Lipid + 0.2 Cell Wall polymer + 0.2 Cofactor Pool + 20 H2O + 20 ATP => Biomass + 20 ADP + 20 Phosphate